Organism: Capsicum annuum
Source: MapMan bin assignment (PLAZA 5.0)

Genes assigned to this bin (1):
- CAN.G492.42

MapMan bin: RNA processing > organelle machinery > pre-mRNA splicing > mitochondrial RNA splicing > group-II intron splicing > splicing factor (mTERF)
Identifier: 16.11.4.2.1.5
Parent bin: RNA processing > organelle machinery > pre-mRNA splicing > mitochondrial RNA splicing > group-II intron splicing
